Organism: Rousettus aegyptiacus. Proteins placed by automatic annotation (unreviewed entries).

Sub-pathway: CDP-diacylglycerol from sn-glycerol 3-phosphate
Step 1 of 3: glycerol-3-phosphate 1-O-acyltransferase (EC 2.3.1.15). Genes: HJG63_005796 (A0A7J8G8V5)
  sn-glycerol 3-phosphate + an acyl-CoA = a 1-acyl-sn-glycero-3-phosphate + CoA [RHEA:15325]
  sn-glycerol 3-phosphate + hexadecanoyl-CoA = 1-hexadecanoyl-sn-glycero-3-phosphate + CoA [RHEA:35723]
  sn-glycerol 3-phosphate + (9Z)-octadecenoyl-CoA = 1-(9Z-octadecenoyl)-sn-glycero-3-phosphate + CoA [RHEA:37199]
  dodecanoyl-CoA + sn-glycerol 3-phosphate = 1-dodecanoyl-sn-glycerol 3-phosphate + CoA [RHEA:35727]
  (9Z,12Z)-octadecadienoyl-CoA + sn-glycerol 3-phosphate = 1-(9Z,12Z)-octadecadienoyl-sn-glycero-3-phosphate + CoA [RHEA:37203]
  sn-glycerol 3-phosphate + octadecanoyl-CoA = 1-octadecanoyl-sn-glycero-3-phosphate + CoA [RHEA:37195]
  1-acyl-sn-glycero-3-phospho-(1'-sn-glycerol) + an acyl-CoA = a 1,2-diacyl-sn-glycero-3-phospho-(1'-sn-glycerol) + CoA [RHEA:33203]
Step 3 of 3: phosphatidate cytidylyltransferase (EC 2.7.7.41). Genes: HJG63_002623 (A0A7J8DFV4), HJG63_018866 (A0A7J8HVU0)
  a 1,2-diacyl-sn-glycero-3-phosphate + CTP + H(+) = a CDP-1,2-diacyl-sn-glycerol + diphosphate [RHEA:16229]
Step 3 of 3: phosphatidate cytidylyltransferase (EC 2.7.7.41). Genes: HJG63_002622 (A0A7J8E6L1)
  a 1,2-diacyl-sn-glycero-3-phosphate + CTP + H(+) = a CDP-1,2-diacyl-sn-glycerol + diphosphate [RHEA:16229]
  1-octadecanoyl-2-(4Z,7Z,10Z,13Z,16Z,19Z-docosahexaenoyl)-sn-glycero-3-phosphate + CTP + H(+) = 1-octadecanoyl-2-(4Z,7Z,10Z,13Z,16Z,19Z-docosahexaenoyl)-sn-glycero-3-cytidine-5'-diphosphate + diphosphate [RHEA:45668]
  1-hexadecanoyl-2-(5Z,8Z,11Z,14Z-eicosatetraenoyl)-sn-glycero-3-phosphate + CTP + H(+) = 1-hexadecanoyl-2-(5Z,8Z,11Z,14Z-eicosatetraenoyl)-sn-glycero-3-cytidine-5'-diphosphate + diphosphate [RHEA:45652]
  1-octadecanoyl-2-(9Z,12Z-octadecadienoyl)-sn-glycero-3-phosphate + CTP + H(+) = 1-octadecanoyl-2-(9Z,12Z-octadecadienoyl)-sn-glycero-3-cytidine-5'-diphosphate + diphosphate [RHEA:45660]
  1,2-di-(9Z-octadecenoyl)-sn-glycero-3-phosphate + CTP + H(+) = 1,2-di-(9Z-octadecenoyl)-sn-glycero-3-cytidine-5'-diphosphate + diphosphate [RHEA:45676]
  1,2-di-(5Z,8Z,11Z,14Z)-eicosatetraenoyl-sn-glycero-3-phosphate + CTP + H(+) = 1,2-di-(5Z,8Z,11Z,14Z-eicosatetraenoyl)-sn-glycero-3-cytidine-5'-diphosphate + diphosphate [RHEA:45656]
  1,2-di-(9Z,12Z-octadecadienoyl)-sn-glycero-3-phosphate + CTP + H(+) = 1,2-di-(9Z,12Z-octadecadienoyl)-sn-glycero-3-cytidine-5'-diphosphate + diphosphate [RHEA:45672]
  1-octadecanoyl-2-(9Z-octadecenoyl)-sn-glycero-3-phosphate + CTP + H(+) = 1-octadecanoyl-2-(9Z-octadecenoyl)-sn-glycero-3-cytidine-5'-diphosphate + diphosphate [RHEA:45664]
  1-octadecanoyl-2-(5Z,8Z,11Z,14Z-eicosatetraenoyl)-sn-glycero-3-phosphate + CTP + H(+) = 1-octadecanoyl-2-(5Z,8Z,11Z,14Z-eicosatetraenoyl)-sn-glycero-3-cytidine-5'-diphosphate + diphosphate [RHEA:45648]
Step 3 of 3: phosphatidate cytidylyltransferase (EC 2.7.7.41). Genes: HJG63_002623 (A0A7J8DFI8)
  a 1,2-diacyl-sn-glycero-3-phosphate + CTP + H(+) = a CDP-1,2-diacyl-sn-glycerol + diphosphate [RHEA:16229]
  1,2-di-(9Z-octadecenoyl)-sn-glycero-3-phosphate + CTP + H(+) = 1,2-di-(9Z-octadecenoyl)-sn-glycero-3-cytidine-5'-diphosphate + diphosphate [RHEA:45676]
  1-hexadecanoyl-2-(5Z,8Z,11Z,14Z-eicosatetraenoyl)-sn-glycero-3-phosphate + CTP + H(+) = 1-hexadecanoyl-2-(5Z,8Z,11Z,14Z-eicosatetraenoyl)-sn-glycero-3-cytidine-5'-diphosphate + diphosphate [RHEA:45652]
  1-octadecanoyl-2-(4Z,7Z,10Z,13Z,16Z,19Z-docosahexaenoyl)-sn-glycero-3-phosphate + CTP + H(+) = 1-octadecanoyl-2-(4Z,7Z,10Z,13Z,16Z,19Z-docosahexaenoyl)-sn-glycero-3-cytidine-5'-diphosphate + diphosphate [RHEA:45668]
  1-octadecanoyl-2-(5Z,8Z,11Z,14Z-eicosatetraenoyl)-sn-glycero-3-phosphate + CTP + H(+) = 1-octadecanoyl-2-(5Z,8Z,11Z,14Z-eicosatetraenoyl)-sn-glycero-3-cytidine-5'-diphosphate + diphosphate [RHEA:45648]
  1-octadecanoyl-2-(9Z,12Z-octadecadienoyl)-sn-glycero-3-phosphate + CTP + H(+) = 1-octadecanoyl-2-(9Z,12Z-octadecadienoyl)-sn-glycero-3-cytidine-5'-diphosphate + diphosphate [RHEA:45660]
  1-octadecanoyl-2-(9Z-octadecenoyl)-sn-glycero-3-phosphate + CTP + H(+) = 1-octadecanoyl-2-(9Z-octadecenoyl)-sn-glycero-3-cytidine-5'-diphosphate + diphosphate [RHEA:45664]
  1,2-di-(5Z,8Z,11Z,14Z)-eicosatetraenoyl-sn-glycero-3-phosphate + CTP + H(+) = 1,2-di-(5Z,8Z,11Z,14Z-eicosatetraenoyl)-sn-glycero-3-cytidine-5'-diphosphate + diphosphate [RHEA:45656]
  1,2-di-(9Z,12Z-octadecadienoyl)-sn-glycero-3-phosphate + CTP + H(+) = 1,2-di-(9Z,12Z-octadecadienoyl)-sn-glycero-3-cytidine-5'-diphosphate + diphosphate [RHEA:45672]

Not placed at a step:
Other members. Genes: HJG63_002623 (A0A7J8DFL4), HJG63_018866 (A0A7J8HVP0)

Pathway: CDP-diacylglycerol biosynthesis (phospholipid metabolism) in Rousettus aegyptiacus.
